Organism: Homo sapiens
Modification: phosphorylation
Evidence: text mining, prediction, high-throughput screens or automatic expansion of pathway diagrams; not curated as such by hand; the effect may be indirect

Proteins and sites reported downstream:
TP53: Ser20 [Sparser; PMID 26673821]

Upstream protein: RFFL
Protein name: E3 ubiquitin-protein ligase rififylin